Predicted complex ARHGAP18-KDM4B-PLCB3-TCEA1
Organism: Homo sapiens
Complex Portal accession: CPX-14969

Components:
- KDM4B (Lysine-specific demethylase 4B, UniProt O94953)
- TCEA1 (Transcription elongation factor A protein 1, UniProt P23193)
- PLCB3 (1-phosphatidylinositol 4,5-bisphosphate phosphodiesterase beta-3, UniProt Q01970)
- ARHGAP18 (Rho GTPase-activating protein 18, UniProt Q8N392)

hu.MAP: huMAP3_07450.1
Evidence: machine learning method evidence used in automatic assertion (ECO:0008004)